Pathway: RNA polymerase - Lactococcus cremoris subsp. cremoris KW2
KEGG pathway llw03020
Organism: Lactococcus cremoris subsp. cremoris KW2 (Prokaryotes > Bacteria > Bacilli > Lactococcus)
Derived from the reference map by orthology, which does not show that the pathway is active here.
Class: Genetic Information Processing > Transcription

Genes:
rpoA (kw2_2134): DNA-directed RNA polymerase alpha subunit RpoA [K03040; EC 2.7.7.6]
rpoB (kw2_1854): DNA-directed RNA polymerase beta subunit RpoB [K03043; EC 2.7.7.6]
rpoC (kw2_1853): DNA-directed RNA polymerase beta' subunit RpoC [K03046; EC 2.7.7.6]
rpoE (kw2_0593): DNA-directed RNA polymerase subunit delta [K03048]
rpoZ (kw2_1957): DNA-directed RNA polymerase omega subunit RpoZ [K03060; EC 2.7.7.6]
